Dimethylallyl diphosphate biosynthesis in Cognatiyoonia sediminum

Class: Isoprenoid biosynthesis. Proteins placed by automatic annotation (unreviewed entries).

Sub-pathway: dimethylallyl diphosphate from (2E)-4-hydroxy-3-methylbutenyl diphosphate
Step 1 of 1: 4-hydroxy-3-methylbut-2-enyl diphosphate reductase (EC 1.17.7.4). Genes: ispH (SAMN05444003_2630, A0A1M5RJU3)
  dimethylallyl diphosphate + 2 oxidized [2Fe-2S]-[ferredoxin] + H2O = (2E)-4-hydroxy-3-methylbut-2-enyl diphosphate + 2 reduced [2Fe-2S]-[ferredoxin] + 2 H(+) [RHEA:24825]
  isopentenyl diphosphate + 2 oxidized [2Fe-2S]-[ferredoxin] + H2O = (2E)-4-hydroxy-3-methylbut-2-enyl diphosphate + 2 reduced [2Fe-2S]-[ferredoxin] + 2 H(+) [RHEA:24488]

Sub-pathway: dimethylallyl diphosphate from isopentenyl diphosphate
Step 1 of 1: isopentenyl-diphosphate Delta-isomerase (EC 5.3.3.2). Genes: idi (SAMN05444003_2056, A0A1M5Q675)
  isopentenyl diphosphate = dimethylallyl diphosphate [RHEA:23284]
